Organism: Daucus carota
Source: MapMan bin assignment (PLAZA 5.0)

Genes assigned to this bin (17):
DCAR_004175, DCAR_017514, DCAR_031061, DCAR_003538, DCAR_031064, DCAR_018046, DCAR_011166, DCAR_017326, DCAR_031063, DCAR_009468, DCAR_003087, DCAR_007125, DCAR_025980, DCAR_013836, DCAR_031060, DCAR_022451, DCAR_020157

MapMan bin: Redox homeostasis > thiol-based redox regulation > thioredoxin activities > H-type thioredoxin
Identifier: 10.4.3.2
Parent bin: Redox homeostasis > thiol-based redox regulation > thioredoxin activities
